A KEGG organism pathway
Organism: Shewanella rhizosphaerae (Prokaryotes > Bacteria > other Gammaproteobacteria > Shewanella)
The steps and any description are KEGG's general ones. This genome's genes are matched to them by orthology.

## Reaction sequence 1
1) 5-Phospho-alpha-D-ribose 1-diphosphate <=> 1-(5-Phospho-D-ribosyl)-ATP. 1-(5-Phospho-D-ribosyl)-ATP + Diphosphate <=> ATP + 5-Phospho-alpha-D-ribose 1-diphosphate (R01071, EC 2.4.2.17). Catalysed by ATP phosphoribosyltransferase: hisG (K0I63_11385).
2) 1-(5-Phospho-D-ribosyl)-ATP => Phosphoribosyl-AMP. 1-(5-Phospho-D-ribosyl)-ATP + H2O <=> Phosphoribosyl-AMP + Diphosphate (R04035, EC 3.6.1.31). Catalysed by phosphoribosyl-AMP cyclohydrolase / phosphoribosyl-ATP pyrophosphohydrolase: K0I63_11420.
3) Phosphoribosyl-AMP => 5-(5-Phospho-D-ribosylaminoformimino)-1-(5-phosphoribosyl)-imidazole-4-carboxamide. Phosphoribosyl-AMP + H2O <=> 5-(5-Phospho-D-ribosylaminoformimino)-1-(5-phosphoribosyl)-imidazole-4-carboxamide (R04037, EC 3.5.4.19). Catalysed by phosphoribosyl-AMP cyclohydrolase / phosphoribosyl-ATP pyrophosphohydrolase: K0I63_11420.
4) 5-(5-Phospho-D-ribosylaminoformimino)-1-(5-phosphoribosyl)-imidazole-4-carboxamide <=> N-(5'-Phospho-D-1'-ribulosylformimino)-5-amino-1-(5''-phospho-D-ribosyl)-4-imidazolecarboxamide (R04640, EC 5.3.1.16). Catalysed by phosphoribosylformimino-5-aminoimidazole carboxamide ribotide isomerase: hisA (K0I63_11410).
5) N-(5'-Phospho-D-1'-ribulosylformimino)-5-amino-1-(5''-phospho-D-ribosyl)-4-imidazolecarboxamide => D-erythro-1-(Imidazol-4-yl)glycerol 3-phosphate. N-(5'-Phospho-D-1'-ribulosylformimino)-5-amino-1-(5''-phospho-D-ribosyl)-4-imidazolecarboxamide + L-Glutamine <=> D-erythro-1-(Imidazol-4-yl)glycerol 3-phosphate + 1-(5'-Phosphoribosyl)-5-amino-4-imidazolecarboxamide + L-Glutamate (R04558, EC 4.3.2.10). Catalysed by imidazole glycerol-phosphate synthase subunit HisF: hisF (K0I63_11415); imidazole glycerol-phosphate synthase subunit HisH: hisH (K0I63_11405).
6) D-erythro-1-(Imidazol-4-yl)glycerol 3-phosphate => 3-(Imidazol-4-yl)-2-oxopropyl phosphate. D-erythro-1-(Imidazol-4-yl)glycerol 3-phosphate <=> 3-(Imidazol-4-yl)-2-oxopropyl phosphate + H2O (R03457, EC 4.2.1.19). Catalysed by imidazoleglycerol-phosphate dehydratase / histidinol-phosphatase: hisB (K0I63_11400).
7) 3-(Imidazol-4-yl)-2-oxopropyl phosphate <=> L-Histidinol phosphate. L-Histidinol phosphate + 2-Oxoglutarate <=> 3-(Imidazol-4-yl)-2-oxopropyl phosphate + L-Glutamate (R03243, EC 2.6.1.9). Catalysed by histidinol-phosphate aminotransferase: hisC (K0I63_11395).
8) L-Histidinol phosphate => L-Histidinol. L-Histidinol phosphate + H2O <=> L-Histidinol + Orthophosphate (R03013, EC 3.1.3.15). Catalysed by imidazoleglycerol-phosphate dehydratase / histidinol-phosphatase: hisB.
9) L-Histidinol => L-Histidinal. L-Histidinol + NAD+ <=> L-Histidinal + NADH + H+ (R03012, EC 1.1.1.23). Catalysed by histidinol dehydrogenase: hisD (K0I63_11390).
10) L-Histidinal => L-Histidine. L-Histidinal + H2O + NAD+ <=> L-Histidine + NADH + H+ (R01163, EC 1.1.1.23). Catalysed by histidinol dehydrogenase: hisD.

## Reaction sequence 2 (genes listed for only part of it)
1) L-Histidine => Urocanate. L-Histidine <=> Urocanate + Ammonia (R01168, EC 4.3.1.3). Catalysed by histidine ammonia-lyase: K0I63_11825, K0I63_18180, hutH (K0I63_19470).
2) Urocanate => 4-Imidazolone-5-propanoate. 4-Imidazolone-5-propanoate <=> Urocanate + H2O (R02914, EC 4.2.1.49). Catalysed by urocanate hydratase: K0I63_19475.
3) 4-Imidazolone-5-propanoate => N-Formimino-L-glutamate. 4-Imidazolone-5-propanoate + H2O <=> N-Formimino-L-glutamate (R02288, EC 3.5.2.7). Catalysed by imidazolonepropionase: hutI (K0I63_19485).
4) N-Formimino-L-glutamate => N-Formyl-L-glutamate. Reaction R02286. No gene is listed for this step.
5) N-Formyl-L-glutamate => L-Glutamate. Reaction R00525. No gene is listed for this step.
Alternative to steps 4-5: N-Formimino-L-glutamate => L-Glutamate. N-Formimino-L-glutamate + H2O <=> L-Glutamate + Formamide (R02285, EC 3.5.3.8). Catalysed by formiminoglutamase: K0I63_17420.

## Further reactions
L-Glutamate + L-Cysteine => gamma-L-Glutamyl-L-cysteine. ATP + L-Glutamate + L-Cysteine <=> ADP + Orthophosphate + gamma-L-Glutamyl-L-cysteine (R00894, EC 6.3.2.2). Catalysed by glutamate---cysteine ligase: gshA (K0I63_06255).

## Compounds on the reference map, across all species
L-Glutamate; 2-Oxoglutarate; L-Aspartate; 5-Phospho-alpha-D-ribose 1-diphosphate; L-Histidine; Carnosine; Histamine; N-Formimino-L-glutamate; Urocanate; L-Histidinol; N-Formyl-L-aspartate; N-Formyl-L-glutamate; L-Histidinol phosphate; N(pi)-Methyl-L-histidine; beta-Alanyl-N(pi)-methyl-L-histidine; 3-(Imidazol-4-yl)-2-oxopropyl phosphate; L-Histidinal; 1-(5-Phospho-D-ribosyl)-ATP; Phosphoribosyl-AMP; Imidazole-4-acetate; Imidazol-5-yl-pyruvate; N-Formimino-L-aspartate; 4-Imidazolone-5-propanoate; 1-(5-Phosphoribosyl)imidazole-4-acetate; D-erythro-1-(Imidazol-4-yl)glycerol 3-phosphate; 1-(5'-Phosphoribosyl)-5-amino-4-imidazolecarboxamide; 5-(5-Phospho-D-ribosylaminoformimino)-1-(5-phosphoribosyl)-imidazole-4-carboxamide; N-(5'-Phospho-D-1'-ribulosylformimino)-5-amino-1-(5''-phospho-D-ribosyl)-4-imidazolecarboxamide; N-Methylhistamine; Imidazole-4-acetaldehyde; (1-Ribosylimidazole)-4-acetate; 4-Imidazolone-5-acetate; 4-(beta-Acetylaminoethyl)imidazole; Hydantoin-5-propionate; Imidazole lactate; Ergothioneine; Thiourocanic acid; 4-Oxoglutaramate; Hercynine; Methylimidazole acetaldehyde; Methylimidazoleacetic acid; N-Carbamyl-L-glutamate; Isoglutamine; Formylisoglutamine; Dihydrourocanate; S-(Hercyn-2-yl)-L-cysteine S-oxide; gamma-L-Glutamyl-S-(hercyn-2-yl)-L-cysteine S-oxide

The pathway described above: Histidine metabolism - Shewanella rhizosphaerae
KEGG pathway srhs00340
Class: Metabolism > Amino acid metabolism

## Modules complete in this genome
Histidine biosynthesis, PRPP => histidine (M00026)
Histidine degradation, histidine => N-formiminoglutamate => glutamate (M00045)

## Related pathways
Pentose phosphate pathway; Purine metabolism; Alanine, aspartate and glutamate metabolism
